Organism: Thermoactinomyces daqus. Proteins placed by automatic annotation (unreviewed entries).

Member: tRNA (guanine(46)-N(7))-methyltransferase (EC 2.1.1.33). Genes: trmB (H1164_12345, A0A7W1XBM8)
  guanosine(46) in tRNA + S-adenosyl-L-methionine = N(7)-methylguanosine(46) in tRNA + S-adenosyl-L-homocysteine [RHEA:42708]

Pathway: N(7)-methylguanine-tRNA biosynthesis (trna modification) in Thermoactinomyces daqus.
